One subsystem of EMBL GEMs Micromonospora yangpuensis DSM 45577, a genome-scale metabolic model of Micromonospora yangpuensis DSM 45577: 3 reactions and 6 genes.
The model file names no subsystems; reactions are grouped by the subsystem or pathway that their identifiers have in BiGG, VMH, KEGG or MetaCyc, so a group may be only a fragment of its pathway.

reaction | equation | compartment | EC | gene rule | PMID
Fatty acid  CoA ligase  hexadecanoate | ATP + CoA + Hexadecanoate (n-C16:0) -> AMP + Palmitoyl-CoA (n-C16:0CoA) + Diphosphate | cytosol | 6.2.1.3 | WP_091437644.1 or WP_091437648.1 or WP_091437668.1 or WP_091440117.1 or WP_091441017.1 or WP_091441277.1 | -
Fatty acid  CoA ligase  hexadecenoate | ATP + CoA + Hexadecenoate (n-C16:1) -> AMP + Hexadecenoyl-CoA (n-C16:1CoA) + Diphosphate | cytosol | - | WP_091437648.1 or WP_091437668.1 or WP_091440117.1 | -
Fatty acid  CoA ligase  octadecenoate | ATP + CoA + Octadecenoate (n-C18:1) -> AMP + Octadecenoyl-CoA (n-C18:1CoA) + Diphosphate | cytosol | - | WP_091437648.1 or WP_091437668.1 or WP_091440117.1 | -

Genes: WP_091437644.1, WP_091437648.1, WP_091437668.1, WP_091440117.1, WP_091441017.1, WP_091441277.1

Subsystem: Fatty acid activation